Glutathione metabolism in Fusarium venenatum

Class: Sulfur metabolism. Proteins placed by automatic annotation (unreviewed entries).

Member: gamma-glutamyltransferase (EC 2.3.2.2); glutathione gamma-glutamate hydrolase (EC 3.4.19.13). Genes: A0A2L2TNY1
  an N-terminal (5-L-glutamyl)-[peptide] + an alpha-amino acid = 5-L-glutamyl amino acid + an N-terminal L-alpha-aminoacyl-[peptide] [RHEA:23904]
  an S-substituted glutathione + H2O = an S-substituted L-cysteinylglycine + L-glutamate [RHEA:59468]
  glutathione + H2O = L-cysteinylglycine + L-glutamate [RHEA:28807]
Member: glutathione gamma-glutamate hydrolase (EC 3.4.19.13); gamma-glutamyltransferase (EC 2.3.2.2). Genes: A0A2L2T401
  glutathione + H2O = L-cysteinylglycine + L-glutamate [RHEA:28807]
  an N-terminal (5-L-glutamyl)-[peptide] + an alpha-amino acid = 5-L-glutamyl amino acid + an N-terminal L-alpha-aminoacyl-[peptide] [RHEA:23904]
  an S-substituted glutathione + H2O = an S-substituted L-cysteinylglycine + L-glutamate [RHEA:59468]
